MapMan bin: Coenzyme metabolism > tetrapyrrol biosynthesis > chlorophyll metabolism > chlorophyll(ide) interconversions > chlorophyll synthase ChlG
Species: Chondrus crispus
Database: MapMan bin assignment (Mercator4 X4, Ensembl Plants 39)
Identifier: 7.12.6.6.2
Parent bin: Coenzyme metabolism > tetrapyrrol biosynthesis > chlorophyll metabolism > chlorophyll(ide) interconversions

Genes assigned to this bin (1):
- CHC_T00008377001 (chlorophyll a synthase)
